CTP biosynthesis via salvage pathway in Aspergillus fijiensis CBS 313.89

Class: Pyrimidine metabolism. Proteins placed by automatic annotation (unreviewed entries).

Sub-pathway: CTP from cytidine
Step 1 of 3: uridine/cytidine kinase (EC 2.7.1.48). Genes: BO72DRAFT_451601 (A0A8G1RGT9)
  cytidine + ATP = CMP + ADP + H(+) [RHEA:24674]
  uridine + ATP = UMP + ADP + H(+) [RHEA:16825]
